Organism: Coxiella burnetii Dugway 5J108-111, genome GCF_000017105.1 (Gammaproteobacteria); 1 of 3 orthologous groups of one pathway present.

- SrkA, Homoserine kinase (COG2334; EC 2.7.1.39): CBUD_RS04890 (WP_012570086.1, 324 aa)
  L-homoserine + ATP = O-phospho-L-homoserine + ADP + H(+)
Not found in this genome: ThrB (COG0083), ThrC (COG0498)

Pathway or system: Threonine biosynthesis.
